Organism: Camptotheca acuminata
Source: CacuminataCyc enzyme list, placed on PMN pathways by enzyme name (computationally predicted pathway/genome database)

Reaction steps:
1. 2-oxoglutarate + a [2-oxoglutarate dehydrogenase E2 protein] N6-lipoyl-L-lysine + H+ => a [2-oxoglutarate dehydrogenase E2 protein] N6-S-succinyldihydrolipoyl-L-lysine + CO2 (EC 1.2.4.2)
   enzyme: 2-oxoglutarate decarboxylase, encoded by CACGENE22676, CACGENE22897, CACGENE06398
   follows step 3
2. coenzyme A + a [2-oxoglutarate dehydrogenase E2 protein] N6-S-succinyldihydrolipoyl-L-lysine => succinyl-CoA + a [2-oxoglutarate dehydrogenase E2 protein] N6-dihydrolipoyl-L-lysine (EC 2.3.1.61)
   enzyme: dihydrolipoyltranssuccinylase, encoded by CACGENE01610, CACGENE22593, CACGENE03496
3. a [2-oxoglutarate dehydrogenase E2 protein] N6-dihydrolipoyl-L-lysine + NAD+ => a [2-oxoglutarate dehydrogenase E2 protein] N6-lipoyl-L-lysine + NADH + H+ (EC 1.8.1.4)
   no enzyme is linked to this step in the database

Genes (6): CACGENE22676, CACGENE22897, CACGENE06398, CACGENE01610, CACGENE22593, CACGENE03496

This is the pathway 2-oxoglutarate decarboxylation to succinyl-CoA

Identifier: PWY-5084
Synonyms: 2-oxoglutarate dehydrogenase complex; 2-ketoglutarate dehydrogenase complex; 2-oxoglutarate dehydrogenase system; 2-ketoglutarate dehydrogenase system; α-ketoglutarate dehydrogenase system
Pathway class: Respiration
Evidence in the reference record: experimental

Summary (from the reference record of this pathway):
General Information: 2-oxo acid dehydrogenase complexes convert 2-oxo acids to the corresponding acyl-CoA derivatives and produce NADH and CO2 in an irreversible reaction. Five members of this family are known at present, including the pyruvate decarboxylase complex (PDHC, see pyruvate decarboxylation to acetyl CoA), the α-ketoglutarate dehydrogenase complex (OGDHC; this pathway) and the glycine decarboxylase complex (GDHC; see photorespiration). They all function at strategic points in (usually aerobic) catabolic pathways and are subject to stringent control [PMID 9655933]. With the exception of GDHC, the 2-oxo acid dehydrogenase complexes share a common structure. They consist of three main components, namely a 2-oxo acid dehydrogenase (E1), a dihydrolipoamide acyltransferase (E2), and dihydrolipoamide dehydrogenase (E3). In mitochondria, the E1 component is a heterodimer composed of two subunits. E1, which contains a thiamin diphosphate cofactor, catalyzes the binding of the 2-oxo acid to the lipoyl group of E2, which then transfers an acyl group (the nature of the acyl group depends on the particular enzyme) to coenzyme A, forming an acyl-CoA, while reducing the lipoyl group to dihydrolipoyl. E3 then transfers the protons to NAD+, forming NADH and restoring the dihydrolipoyllysine group back to lipoyllysine. The pathway illustrated here presents the reactions catalyzed by the α-ketoglutarate dehydrogenase complex, a key enzyme of the TCA cycle II (plants and fungi). These reactions are summarized by the general reaction 2-oxoglutarate + coenzyme A + NAD+ → succinyl-CoA + CO2 + NADH.
